Amino acid metabolism > biosynthesis > glutamate family > histidine > ribose-phosphate diphosphokinase
Coffea canephora, MapMan bin assignment (PLAZA 5.0)

Identifier: 4.1.1.2.1
Parent bin: Amino acid metabolism > biosynthesis > glutamate family > histidine

Genes assigned to this bin (2):
- Cc05_g09480
- Cc11_g15570
